A KEGG organism pathway
Organism: Lichenihabitans sp. PAMC28606 (Prokaryotes > Bacteria > Alphaproteobacteria > Lichenihabitans)
The steps and any description are KEGG's general ones. This genome's genes are matched to them by orthology.

## Reactions
- (2E)-5-Methylhexa-2,4-dienoyl-CoA => 3-Hydroxy-5-methylhex-4-enoyl-CoA. (2E)-5-Methylhexa-2,4-dienoyl-CoA + H2O <=> 3-Hydroxy-5-methylhex-4-enoyl-CoA (R08093, EC 4.2.1.17). Catalysed by 3-hydroxyacyl-CoA dehydrogenase / enoyl-CoA hydratase / 3-hydroxybutyryl-CoA epimerase: LGH83_07015.
- 3-Hydroxy-5-methylhex-4-enoyl-CoA => 5-Methyl-3-oxo-4-hexenoyl-CoA. 3-Hydroxy-5-methylhex-4-enoyl-CoA + NAD+ <=> 5-Methyl-3-oxo-4-hexenoyl-CoA + NADH + H+ (R08094, EC 1.1.1.35). Catalysed by 3-hydroxyacyl-CoA dehydrogenase / enoyl-CoA hydratase / 3-hydroxybutyryl-CoA epimerase: LGH83_07015.
- cis-2-Methyl-5-isopropylhexa-2,5-dienoyl-CoA => 3-Hydroxy-2,6-dimethyl-5-methylene-heptanoyl-CoA. cis-2-Methyl-5-isopropylhexa-2,5-dienoyl-CoA + H2O <=> 3-Hydroxy-2,6-dimethyl-5-methylene-heptanoyl-CoA (R06411, EC 4.2.1.17). Catalysed by 3-hydroxyacyl-CoA dehydrogenase / enoyl-CoA hydratase / 3-hydroxybutyryl-CoA epimerase: LGH83_07015.
- trans-2-Methyl-5-isopropylhexa-2,5-dienoyl-CoA => 3-Hydroxy-2,6-dimethyl-5-methylene-heptanoyl-CoA. trans-2-Methyl-5-isopropylhexa-2,5-dienoyl-CoA + H2O <=> 3-Hydroxy-2,6-dimethyl-5-methylene-heptanoyl-CoA (R06412, EC 4.2.1.17). Catalysed by 3-hydroxyacyl-CoA dehydrogenase / enoyl-CoA hydratase / 3-hydroxybutyryl-CoA epimerase: LGH83_07015.

This pathway is Pinene, camphor and geraniol degradation - Lichenihabitans sp. PAMC28606.
KEGG pathway liz00907
Class: Metabolism > Metabolism of terpenoids and polyketides
